Gut microbiome atlas model msp_0067: Amino sugar and nucleotide sugar metabolism
Organism: Prevotella sp. 109 & CAG:255 (metagenomic species pangenome msp_0067)
18 reactions.
The model file names no subsystems; reactions are grouped by the subsystem or pathway that their identifiers have in BiGG, VMH, KEGG or MetaCyc, so a group may be only a fragment of its pathway.

1. Hexosaminidase, EC 3.2.1.52
   H2O + Chitobiose -> 2 N-Acetyl-D-glucosamine  (cytosol)

2. CTP:N-acylneuraminate cytidylyltransferase, EC 2.7.7.43
   CTP + Neu5Ac -> PPi + CMP-N-acetylneuraminate  (cytosol)

3. ATP:D-galacturonate 1-phosphotransferase, EC 2.7.1.44
   ATP + D-Galacturonate -> ADP + D-Galacturonate 1-phosphate  (cytosol)

4. D-Glucosamine 1-phosphate 1,6-phosphomutase, EC 5.4.2.10, 5.4.2.2
   D-Glucosamine1-phosphate <-> D-Glucosamine phosphate  (cytosol)

5. D-Glucosamine-6-phosphate ketol-isomerase(deaminating), EC 3.5.99.6
   H2O + D-Glucosamine phosphate <-> NH3 + D-fructose-6-phosphate  (cytosol)

6. CTP:N-acylneuraminate cytidylyltransferase, EC 2.7.7.43
   CTP + NeuNGc -> PPi + CMP-NeuNGc  (cytosol)

7. Acetyl-CoA:D-glucosamine-1-phosphate N-acetyltransferase, EC 2.3.1.157, 2.3.1.4
   Acetyl-CoA + D-Glucosamine1-phosphate -> CoA + H+ + N-Acetyl-D-glucosamine1-phosphate  (cytosol)

8. UTP:N-acetyl-alpha-D-glucosamine-1-phosphate uridylyltransferase, EC 2.7.7.23
   UTP + N-Acetyl-D-glucosamine1-phosphate <-> PPi + UDP-N-acetylglucosamine  (cytosol)

9. UDP-N-acetyl-D-glucosamine 2-epimerase, EC 5.1.3.14
   H2O + UDP-N-acetylglucosamine -> UDP + N-Acetyl-D-mannosamine  (cytosol)

10. ATP:N-acyl-D-mannosamine 6-phosphotransferase, EC 2.7.1.60
   ATP + N-Acetyl-D-mannosamine -> ADP + N-Acetylmannosamine 6-phosphate  (cytosol)

11. N-Acetyl-D-glucosamine 6-phosphate 2-epimerase, EC 5.1.3.9
   N-Acetyl-D-glucosamine 6-phosphate <-> N-Acetylmannosamine 6-phosphate  (cytosol)

12. UDP-N-acetyl-D-glucosamine 2-epimerase, EC 5.1.3.14
   UDP-N-acetylglucosamine <-> UDP-N-acetyl-D-mannosamine  (cytosol)

13. rxn01953, EC 3.1.4.-, 5.1.3.14
   H2O + UDP-N-acetyl-D-mannosamine -> UDP + N-Acetyl-D-mannosamine  (cytosol)

14. Phosphoenolpyruvate:UDP-N-acetyl-D-glucosamine, EC 2.5.1.7
   UDP-N-acetylglucosamine + Phosphoenolpyruvate <-> Phosphate + H+ + UDP-N-acetylglucosamine enolpyruvate  (cytosol)

15. UDP-N-acetylmuramate:NADP+ oxidoreductase, EC 1.1.1.158
   NADH + H+ + UDP-N-acetylglucosamine enolpyruvate -> NAD + UDP-MurNAc  (cytosol)

16. UDP-N-acetylmuramate:NADP+ oxidoreductase, EC 1.1.1.158
   NADPH + H+ + UDP-N-acetylglucosamine enolpyruvate -> NADP + UDP-MurNAc  (cytosol)

17. rxn07476, EC 2.7.8.-
   Undecaprenylphosphate + UDP-L-Ara4FN <-> UDP + Undecaprenyl phosphate alpha-L-Ara4FN  (cytosol)

18. N-acetylmuramate 6-phosphate hydrolase, EC 4.2.1.126
   H2O + MurNAc 6-phosphate -> D-Lactate + N-Acetyl-D-glucosamine 6-phosphate  (cytosol)